Organism: Marinithermofilum abyssi. Proteins placed by automatic annotation (unreviewed entries).

Sub-pathway: D-glyceraldehyde 3-phosphate and glycerone phosphate from D-tagatose 6-phosphate
Step 1 of 2: tagatose-6-phosphate kinase (EC 2.7.1.144). Genes: GCM10011571_08320 (A0A8J2VEF8), GCM10011571_30680 (A0A8J2VJ29), GCM10011571_33130 (A0A8J2YFA5)
  D-tagatofuranose 6-phosphate + ATP = D-tagatofuranose 1,6-bisphosphate + ADP + H(+) [RHEA:12420]

Pathway: D-tagatose 6-phosphate degradation (carbohydrate metabolism) in Marinithermofilum abyssi.
